MapMan bin: Amino acid metabolism > degradation > threonine > threonine aldolase
Species: Oryza sativa ssp. indica
Database: MapMan bin assignment (PLAZA 5.0)
Identifier: 4.2.5.1
Parent bin: Amino acid metabolism > degradation > threonine

Genes assigned to this bin (1):
- OsR498G0408897800.01
